Organism: Clostridium colicanis DSM 13634. Proteins placed by automatic annotation (unreviewed entries).

Sub-pathway: propanoate from L-threonine
Step 1 of 4: threonine ammonia-lyase (EC 4.3.1.19). Genes: tdcB (CLCOL_19460, A0A151ALD0)
  L-threonine = 2-oxobutanoate + NH4(+) [RHEA:22108]

Pathway: L-threonine degradation via propanoate pathway (amino-acid degradation) in Clostridium colicanis DSM 13634.
